UDP-N-acetyl-D-glucosamine biosynthesis II

Organism: Trifolium pratense
Source: RedcloverCyc enzyme list, placed on PMN pathways by enzyme name (computationally predicted pathway/genome database)

Identifier: UDPNACETYLGALSYN-PWY
Synonyms: UDP-N-acetylgalactosamine biosynthesis; hexosamine biosynthetic pathway
Pathway class: UDP-N-acetyl-D-glucosamine Biosynthesis
Evidence in the reference record: computational

Summary (from the reference record of this pathway):
General Information: UDP-N-acetyl-α-D-glucosamine (UDP-GlcNAc) plays an important role in protein and lipid glycosylation in eukaryotes. The glycans on cell surface glycoproteins are instrumental for cell-cell or cell-matrix interactions, although their exact function is poorly understood [PMID 8278542]. Asn (N)-linked glycans (N-glycans) are components of most membrane-associated and secreted proteins in eukaryotic cells. N-glycans are assembled by the initial step of the transfer of a synthesized dolichol-linked oligosaccharide precursor en bloc to a nascent polypeptide chain in the endoplasmic reticulum (see dolichyl-diphosphooligosaccharide biosynthesis) [PMID 17138701]. UDP-GlcNAc also involves the generation of glycosylphosphatidylinositol linkers for anchoring a variety of cell surface molecules to the plasma membrane. Glycosylphosphatidylinositol assembly initiates with the transfer of GlcNAc from UDP-GlcNAc to an L-1-phosphatidyl-inositol (see reaction an L-1-phosphatidyl-inositol + UDP-N-acetyl-α-D-glucosamine = a 6-(N-acetyl-α-D-glucosaminyl)-1-phosphatidyl-1D-myo-inositol + UDP + H+) [PMID 15772281], which is catalyzed by O-linked N-acetylglucosamine transferases (OGTs). OGT activity is required during gametogenesis and embryogenesis [PMID 12136030]. Generation of UDP-GlcNAc is possible by both de novo synthesis (this pathway) and salvage pathways, and the respective enzymes have been identified. In Arabidopsis, enzymes have been predicted to catalyze all the steps of this pathway, but their catalytic activities remain to be ascertained.

Reactions in order:
1. D-glucopyranose + ATP => D-glucopyranose 6-phosphate + ADP + H+ (EC 2.7.1.1, 2.7.1.2; GLUCOKIN-RXN)
   enzyme: hexokinase, encoded by TP57577_TGAC_V2_GENE10219, TP57577_TGAC_V2_GENE7477, TP57577_TGAC_V2_GENE33509, TP57577_TGAC_V2_GENE33537, TP57577_TGAC_V2_GENE37960, TP57577_TGAC_V2_GENE24854, TP57577_TGAC_V2_GENE23495, TP57577_TGAC_V2_GENE35438, TP57577_TGAC_V2_GENE26397, TP57577_TGAC_V2_GENE40352
   enzyme: glucokinase, encoded by TP57577_TGAC_V2_GENE22427
2. α-D-glucose 6-phosphate <=> β-D-fructofuranose 6-phosphate (EC 5.3.1.9; PGLUCISOM-RXN)
   enzyme: glucose-6-phosphate isomerase, encoded by TP57577_TGAC_V2_GENE32590, TP57577_TGAC_V2_GENE28355
3. L-glutamine + β-D-fructofuranose 6-phosphate <=> L-glutamate + D-glucosamine 6-phosphate (EC 2.6.1.16; L-GLN-FRUCT-6-P-AMINOTRANS-RXN)
   no enzyme is linked to this step in the database
4. D-glucosamine 6-phosphate + acetyl-CoA => N-acetyl-D-glucosamine 6-phosphate + H+ + coenzyme A (EC 2.3.1.4; GLUCOSAMINEPNACETYLTRANS-RXN)
   enzyme: glucosamine-6-phosphate acetyltransferase, encoded by TP57577_TGAC_V2_GENE30027, TP57577_TGAC_V2_GENE19517, TP57577_TGAC_V2_GENE22495
5. N-acetyl-D-glucosamine 6-phosphate => N-acetyl-α-D-glucosamine 1-phosphate (EC 5.4.2.3; PHOSACETYLGLUCOSAMINEMUT-RXN)
   enzyme: phosphoacetylglucosamine mutase, encoded by TP57577_TGAC_V2_GENE6765
6. UTP + N-acetyl-α-D-glucosamine 1-phosphate + H+ => UDP-N-acetyl-α-D-glucosamine + diphosphate (EC 2.7.7.23; NAG1P-URIDYLTRANS-RXN)
   enzyme: N-acetylglucosamine-1-phosphate uridyltransferase, encoded by TP57577_TGAC_V2_GENE2935

Genes (18): TP57577_TGAC_V2_GENE10219, TP57577_TGAC_V2_GENE7477, TP57577_TGAC_V2_GENE33509, TP57577_TGAC_V2_GENE33537, TP57577_TGAC_V2_GENE37960, TP57577_TGAC_V2_GENE24854, TP57577_TGAC_V2_GENE23495, TP57577_TGAC_V2_GENE35438, TP57577_TGAC_V2_GENE26397, TP57577_TGAC_V2_GENE40352, TP57577_TGAC_V2_GENE22427, TP57577_TGAC_V2_GENE32590, TP57577_TGAC_V2_GENE28355, TP57577_TGAC_V2_GENE30027, TP57577_TGAC_V2_GENE19517, TP57577_TGAC_V2_GENE22495, TP57577_TGAC_V2_GENE6765, TP57577_TGAC_V2_GENE2935
